# Protein homeostasis > ubiquitin-proteasome system > ubiquitin-fold protein conjugation > RUB/NEDD8 conjugation (neddylation) > ubiquitin-fold protein (RUB)

Organism: Acer truncatum
Source: MapMan bin assignment (PLAZA 5.0)

Genes assigned to this bin (1):
- Atru.chr1.124

Identifier: 19.2.2.3.1
Parent bin: Protein homeostasis > ubiquitin-proteasome system > ubiquitin-fold protein conjugation > RUB/NEDD8 conjugation (neddylation)
